XMP biosynthesis via de novo pathway in Anaerosporobacter mobilis DSM 15930

Class: Purine metabolism. Proteins placed by automatic annotation (unreviewed entries).

Sub-pathway: XMP from IMP
Step 1 of 1: IMP dehydrogenase (EC 1.1.1.205). Genes: guaB (SAMN02746066_02399, A0A1M7JTA8)
  IMP + NAD(+) + H2O = XMP + NADH + H(+) [RHEA:11708]
